guanosine nucleotides degradation II

Organism: Fragaria vesca subsp. Vesca
Source: Fvesca_vescaCyc enzyme list, placed on PMN pathways by enzyme name (computationally predicted pathway/genome database)

Identifier: PWY-6606
Pathway class: Guanosine Nucleotide Degradation
Part of: superpathway of guanosine nucleotides degradation (plants)
Evidence in the reference record: computational

Summary (from the reference record of this pathway):
General Background The distinction between nucleoside degradation and salvage is not always straight forward. A general rule is that degradation pathways start with the nucleotide forms and convert them to simpler forms, eventually leading to complete mineralization, while salvage pathways start with either the nucleoside or the free base form, and convert those to the nucleotide forms. Nucleotide recycling is achieved by a combination of both types - a nucleotide is partially degraded via a degradation pathway, but the products are shuttled into a salvage pathway rather then towrds complete mineralization. About This Pathway In most plants, purine nucleotides are completely degraded to CO2 and ammonia via the ureides S-allantoin and allantoate. This degradation proceeds via the intermediates xanthine and urate. The initial step of GMP degradation in this pathway is the conversion of GMP to guanosine, which can be degraded to xanthine via guanine. The enzyme that converts guanosine to guanine, guanosine deaminase, has been reported in fungi [PMID 7551735] and green plants. A different route from guanosine to xanthine is described in guanosine nucleotides degradation I. xanthine is converted to urate by xanthine dehydrogenase [PMID 14726515], and the latter is converted to S-allantoin as described in urate degradation to allantoin. This plant/fungal pathway is very similar to that found in mammals. However, mammals do not have the enzyme guanosine deaminase (EC 3.5.4.15) and instead use purine nucleoside phosphorylase (EC 2.4.2.1) [PMID 14725335] (see pathway guanosine nucleotides degradation III).

Reactions in order:
1. GMP + H2O => guanosine + phosphate (EC 3.1.3.5; RXN-7609)
   no enzyme is linked to this step in the database
2. guanosine + H2O => D-ribofuranose + guanine (EC 3.2.2.1; RXN0-366)
   no enzyme is linked to this step in the database
3. H+ + H2O + guanine => xanthine + ammonium (EC 3.5.4.3; GUANINE-DEAMINASE-RXN)
   enzyme: guanine deaminase, encoded by FvH4_6g03650
4. xanthine + NAD+ + H2O <=> urate + NADH + H+ (EC 1.17.1.4; RXN0-901)
   enzyme: xanthine:NAD+ oxidoreductase, encoded by FvH4_3g29000

Genes (2): FvH4_6g03650, FvH4_3g29000
